Organism: Zea mays
Source: MapMan bin assignment (MapMan store resource 537)

Genes assigned to this bin (1):
- LOC100273769 (uncharacterized LOC100273769)

MapMan bin: Nucleotide metabolism > purines > catabolism > S-allantoin synthase (TTL)
Identifier: 6.1.5.6
Parent bin: Nucleotide metabolism > purines > catabolism
